Organism: Vibrio scophthalmi. Proteins placed by automatic annotation (unreviewed entries).

Member: aldose 1-epimerase (EC 5.1.3.3). Genes: galM (VSVS05_03646, A0A1C7FGU9)
  alpha-D-glucose = beta-D-glucose [RHEA:10264]

Pathway: hexose metabolism (carbohydrate metabolism) in Vibrio scophthalmi.
